Organism: Plasmodium vivax Sal-1. Proteins placed by automatic annotation (unreviewed entries).

Member: 2-(3-amino-3-carboxypropyl)histidine synthase (EC 2.5.1.108). Genes: PVX_085760 (A5K191)
  L-histidyl-[translation elongation factor 2] + S-adenosyl-L-methionine = 2-[(3S)-amino-3-carboxypropyl]-L-histidyl-[translation elongation factor 2] + S-methyl-5'-thioadenosine + H(+) [RHEA:36783]
Member: diphthine methyl ester synthase (EC 2.1.1.314). Genes: PVX_094665 (A5K7B4)
  2-[(3S)-amino-3-carboxypropyl]-L-histidyl-[translation elongation factor 2] + 4 S-adenosyl-L-methionine = diphthine methyl ester-[translation elongation factor 2] + 4 S-adenosyl-L-homocysteine + 3 H(+) [RHEA:42652]
Other members. Genes: PVX_085065 (A5K0V5)

Pathway: peptidyl-diphthamide biosynthesis (protein modification) in Plasmodium vivax Sal-1.
